# Multi-process regulation > phosphatidylinositol and inositol phosphate system > degradation > phosphatidylinositol phospholipase C (PI-PLC)

Organism: Citrus clementina
Source: MapMan bin assignment (PLAZA 5.0)

Genes assigned to this bin (6):
- LOC18034706 (phosphoinositide phospholipase C 2)
- LOC18035199 (phosphoinositide phospholipase C 4)
- LOC18035485 (phosphoinositide phospholipase C 4)
- LOC18043460 (phosphoinositide phospholipase C 2)
- LOC18044207 (phosphoinositide phospholipase C 6)
- LOC18044208 (phosphoinositide phospholipase C 2)

Identifier: 27.5.2.8
Parent bin: Multi-process regulation > phosphatidylinositol and inositol phosphate system > degradation
